Organism: Pantoea deleyi. Proteins placed by automatic annotation (unreviewed entries).

Other members. Genes: arnT (FJW01_00465, A0A506QXK7)

Pathway: 4-amino-4-deoxy-beta-L-arabinose-lipid A biosynthesis (lipopolysaccharide metabolism) in Pantoea deleyi.
